Gut microbiome atlas model msp_0819: Drug metabolism - other enzymes
Organism: Candidatus Gastranaerophilales bacterium HUM 2 / Candidatus Melainabacteria bacterium MEL.A1 (metagenomic species pangenome msp_0819)
9 reactions.
The model file names no subsystems; reactions are grouped by the subsystem or pathway that their identifiers have in BiGG, VMH, KEGG or MetaCyc, so a group may be only a fragment of its pathway.

- NH3 + Doxifluridine → H2O + H+ + 5'-Deoxy-5-fluorocytidine in the cytosol. 5'-deoxy-5-fluorocytidine aminohydrolase (EC 3.5.4.5), no gene assigned.
- Ribose 1-phosphate + 5-FU ⇌ Phosphate + H+ + 5-Fluorouridine in the cytosol. 5-fluorouridine:phosphate alpha-D-ribosyltransferase (EC 2.4.2.3), no gene assigned.
- ATP + 5-Fluorouridine ⇌ ADP + 5-Fluorouridine monophosphate in the cytosol. ATP:5-fluorouridine 5'-phosphotransferase (EC 2.7.1.48), no gene assigned.
- ATP + Floxuridine → ADP + 5-Fluorodeoxyuridine monophosphate in the cytosol. ATP:5-fluorodeoxyuridine 5'-phosphotransferase (EC 2.7.1.21), no gene assigned.
- PRPP + Mercaptopurine ⇌ PPi + 6-Thioinosine 5'-monophosphate in the cytosol. 6-thioinosine 5'-monophosphate:diphosphate (EC 2.4.2.8), no gene assigned.
- H2O + NAD + 6-Thioinosine 5'-monophosphate ⇌ NADH + H+ + 6-Thioxanthine 5'-monophosphate in the cytosol. 6-thioinosine 5'-monophosphate:NAD+ oxidoreductase (EC 1.1.1.205), no gene assigned.
- PRPP + 6-Methylmercaptopurine → PPi + 6-Methylthioinosine-5'-monophosphate in the cytosol. 6-methylthiopurine 5'-monophosphate ribonucleotide:diphosphate (EC 2.4.2.8), no gene assigned.
- PRPP + Thioguanine ⇌ PPi + 6-Thioguanosine monophosphate in the cytosol. 6-thioguanosine monophosphate:diphosphate (EC 2.4.2.8), no gene assigned.
- H2O + SN-38G → Glucuronate + SN-38 in the cytosol. SN38 glucuronide glucuronosohydrolase (EC 3.2.1.31), no gene assigned.